Sec pathway in Catenovulum sediminis WS1-A

Genome GCF_007289895.1 (Gammaproteobacteria); 8 of 9 orthologous groups present.

- SecA, Preprotein translocase subunit SecA (COG0653): FNT16_RS08405 (WP_143871173.1, 897 aa)
- SecB, Preprotein translocase subunit SecB (COG1952): FNT16_RS04770 (WP_143870471.1, 171 aa)
- SecE, Preprotein translocase subunit SecE (COG0690): FNT16_RS08800 (WP_143871241.1, 126 aa)
- SecG, Protein translocase subunit SecG (COG1314): FNT16_RS10855 (WP_143871603.1, 113 aa)
- SecY, Preprotein translocase subunit SecY (COG0201): FNT16_RS09615 (WP_143871382.1, 442 aa)
- Srp, Signal recognition particle GTPase Srp/Ffh (COG0541): FNT16_RS15670 (WP_143872464.1, 464 aa)
- FtsY, Signal recognition particle GTPase FtsY (COG0552): FNT16_RS09980 (WP_221935016.1, 479 aa)
- YidC, Membrane protein insertase Oxa1/YidC/SpoIIIJ (COG0706): FNT16_RS06430 (WP_143870772.1, 541 aa)
Not found in this genome: Oxa1 (COG1422)
